Translation factors in Acidocella MX-AZ03

Genome GCF_027626035.1 (Alphaproteobacteria); 8 of 21 orthologous groups present.

- TufA, Translation elongation factor EF-Tu, a GTPase (COG0050): GT370_RS11255 (WP_008494540.1, 395 aa)
- Pth, Peptidyl-tRNA hydrolase (COG0193; EC 3.1.1.29): GT370_RS15680 (WP_039885365.1, 192 aa)
  an N-acyl-L-alpha-aminoacyl-tRNA + H2O = an N-acyl-L-amino acid + a tRNA + H(+)
- PrfA, Protein chain release factor RF1 (COG0216): GT370_RS06105 (WP_008492665.1, 353 aa)
- InfC, Translation initiation factor IF-3 (COG0290): GT370_RS06130 (WP_008492662.1, 144 aa)
- InfA, Translation initiation factor IF-1 (COG0361): GT370_RS08480 (WP_008492208.1, 72 aa)
- FusA, Translation elongation factor EF-G, a GTPase (COG0480): GT370_RS02465 (WP_008493401.1, 693 aa)
- InfB, Translation initiation factor IF-2, a GTPase (COG0532): GT370_RS17590 (WP_270183471.1, 899 aa)
- PrfB, Protein chain release factor PrfB (COG1186): GT370_RS16975 (WP_240376690.1, 138 aa)
Not found in this genome: SUI1 (COG0023), Efp (COG0231), Tsf (COG0264), SUI2 (COG1093), GCD2 (COG1184), eRF1 (COG1503), GCD7 (COG1601), TIF6 (COG1976), EFB1 (COG2092), SelB (COG3276), PrfC (COG4108), TEF1 (COG5256), GCD11 (COG5257)
